Organism: Halobacillus litoralis. Proteins placed by automatic annotation (unreviewed entries).

Sub-pathway: isopentenyl diphosphate from 1-deoxy-D-xylulose 5-phosphate
Step 1 of 6: 1-deoxy-D-xylulose-5-phosphate reductoisomerase (EC 1.1.1.267). Genes: dxr (HLI_01505, A0A410M8E0), dxr (GLV98_04165, A0A845EA83)
  2-C-methyl-D-erythritol 4-phosphate + NADP(+) = 1-deoxy-D-xylulose 5-phosphate + NADPH + H(+) [RHEA:13717]
Step 3 of 6: 4-(cytidine 5'-diphospho)-2-C-methyl-D-erythritol kinase (EC 2.7.1.148). Genes: ispE (HLI_11295, A0A410MDE9), ispE (GLV98_19180, A0A845EBW7)
  4-CDP-2-C-methyl-D-erythritol + ATP = 4-CDP-2-C-methyl-D-erythritol 2-phosphate + ADP + H(+) [RHEA:18437]
Step 4 of 6: 2-C-methyl-D-erythritol 2,4-cyclodiphosphate synthase (EC 4.6.1.12); 2-C-methyl-D-erythritol 4-phosphate cytidylyltransferase (EC 2.7.7.60). Genes: ispDF (HLI_11015, A0A410MDA2), ispDF (GLV98_18970, A0A845EK52)
  4-CDP-2-C-methyl-D-erythritol 2-phosphate = 2-C-methyl-D-erythritol 2,4-cyclic diphosphate + CMP [RHEA:23864]
  2-C-methyl-D-erythritol 4-phosphate + CTP + H(+) = 4-CDP-2-C-methyl-D-erythritol + diphosphate [RHEA:13429]
Step 5 of 6: (E)-4-hydroxy-3-methylbut-2-enyl-diphosphate synthase (flavodoxin) (EC 1.17.7.3). Genes: ispG (HLI_19120, A0A410MHH1), ispG (GLV98_00510, A0A845DZP7)
  (2E)-4-hydroxy-3-methylbut-2-enyl diphosphate + oxidized [flavodoxin] + H2O + 2 H(+) = 2-C-methyl-D-erythritol 2,4-cyclic diphosphate + reduced [flavodoxin] [RHEA:43604]
Step 6 of 6: 4-hydroxy-3-methylbut-2-enyl diphosphate reductase (EC 1.17.7.4). Genes: ispH (HLI_19090, A0A410MHE6), ispH (GLV98_00480, A0A845DX32)
  dimethylallyl diphosphate + 2 oxidized [2Fe-2S]-[ferredoxin] + H2O = (2E)-4-hydroxy-3-methylbut-2-enyl diphosphate + 2 reduced [2Fe-2S]-[ferredoxin] + 2 H(+) [RHEA:24825]
  isopentenyl diphosphate + 2 oxidized [2Fe-2S]-[ferredoxin] + H2O = (2E)-4-hydroxy-3-methylbut-2-enyl diphosphate + 2 reduced [2Fe-2S]-[ferredoxin] + 2 H(+) [RHEA:24488]

Pathway: isopentenyl diphosphate biosynthesis via DXP pathway (isoprenoid biosynthesis) in Halobacillus litoralis.
